Pathway: MAPK signaling pathway - Salvelinus sp. IW2-2015 (Arctic char) (part 2 of 2)
KEGG pathway salp04010
Organism: Salvelinus sp. IW2-2015 (Arctic char) (Eukaryotes > Animals > Fishes > other Teleostei)
The steps and any description are KEGG's general ones. This genome's genes are matched to them by orthology.

## Genes
* 111955112: mitogen-activated protein kinase kinase kinase 11-like isoform X1 [K04419; EC 2.7.11.25]
* 111960239: mitogen-activated protein kinase kinase kinase 11 [K04419; EC 2.7.11.25]
* 111953393: mitogen-activated protein kinase kinase kinase 2 [K04420; EC 2.7.11.25]
* map3k2 (111971080): mitogen-activated protein kinase kinase kinase 2 [K04420; EC 2.7.11.25]
* map3k3 (111980991): mitogen-activated protein kinase kinase kinase 3 [K04421; EC 2.7.11.25]
* 112077065: mitogen-activated protein kinase kinase kinase 3-like [K04421; EC 2.7.11.25]
* si:ch211-45c16.2 (112072696): mitogen-activated protein kinase kinase kinase 13-like [K04422; EC 2.7.11.25]
* 111969658: mitogen-activated protein kinase kinase kinase 12-like isoform X1 [K04423; EC 2.7.11.25]
* 112080866: LOW QUALITY PROTEIN: mitogen-activated protein kinase kinase kinase 12-like [K04423; EC 2.7.11.25]
* map3k20 (111959296): mitogen-activated protein kinase kinase kinase 20 [K04424; EC 2.7.11.25]
* 111959967: mitogen-activated protein kinase kinase kinase 20-like [K04424; EC 2.7.11.25]
* 111975186: mitogen-activated protein kinase kinase kinase 20 isoform X1 [K04424; EC 2.7.11.25]
* 111979657: mitogen-activated protein kinase kinase kinase 20 [K04424; EC 2.7.11.25]
* 112072431: mitogen-activated protein kinase kinase kinase 20-like [K04424; EC 2.7.11.25]
* 111954312: mitogen-activated protein kinase kinase kinase 5-like isoform X1 [K04426; EC 2.7.11.25]
* 111958856: mitogen-activated protein kinase kinase kinase 5 [K04426; EC 2.7.11.25]
* 111973164: mitogen-activated protein kinase kinase kinase 5-like isoform X1 [K04426; EC 2.7.11.25]
* 112070550: mitogen-activated protein kinase kinase kinase 5-like isoform X1 [K04426; EC 2.7.11.25]
* 111954252: mitogen-activated protein kinase kinase kinase 7 isoform X1 [K04427; EC 2.7.11.25]
* 111963129: mitogen-activated protein kinase kinase kinase 7 [K04427; EC 2.7.11.25]
* 111968864: mitogen-activated protein kinase kinase kinase 7 [K04427; EC 2.7.11.25]
* 111972810: mitogen-activated protein kinase kinase kinase 7 isoform X1 [K04427; EC 2.7.11.25]
* map3k4 (111968073): mitogen-activated protein kinase kinase kinase 4 isoform X1 [K04428; EC 2.7.11.25]
* 112070316: mitogen-activated protein kinase kinase kinase 4-like isoform X1 [K04428; EC 2.7.11.25]
* taok1a (111958621): serine/threonine-protein kinase TAO1 [K04429; EC 2.7.11.1]
* 111961467: serine/threonine-protein kinase TAO3 [K04429; EC 2.7.11.1]
* taok3a (111974379): serine/threonine-protein kinase TAO3 [K04429; EC 2.7.11.1]
* taok2b (111977726): serine/threonine-protein kinase TAO2 isoform X1 [K04429; EC 2.7.11.1]
* taok2a (111980541): serine/threonine-protein kinase TAO2 isoform X1 [K04429; EC 2.7.11.1]
* 111980970: serine/threonine-protein kinase TAO3 isoform X1 [K04429; EC 2.7.11.1]
* map2k4b (111968240): dual specificity mitogen-activated protein kinase kinase 4 [K04430; EC 2.7.12.2]
* 111981594: dual specificity mitogen-activated protein kinase kinase 4 [K04430; EC 2.7.12.2]
* 111981595: dual specificity mitogen-activated protein kinase kinase 4 isoform X1 [K04430; EC 2.7.12.2]
* 112070936: dual specificity mitogen-activated protein kinase kinase 4-like [K04430; EC 2.7.12.2]
* 111982398: dual specificity mitogen-activated protein kinase kinase 7 isoform X1 [K04431; EC 2.7.12.2]
* 112068003: dual specificity mitogen-activated protein kinase kinase 7-like isoform X1 [K04431; EC 2.7.12.2]
* 111968176: LOW QUALITY PROTEIN: dual specificity mitogen-activated protein kinase kinase 6-like [K04433; EC 2.7.12.2]
* map2k6 (111978520): dual specificity mitogen-activated protein kinase kinase 6 isoform X1 [K04433; EC 2.7.12.2]
* 112077035: LOW QUALITY PROTEIN: dual specificity mitogen-activated protein kinase kinase 6-like [K04433; EC 2.7.12.2]
* 111952262: C-Jun-amino-terminal kinase-interacting protein 2-like isoform X1 [K04435]
* 112067846: filamin-A [K04437]
* flna (112071999): filamin-A [K04437]
* 111950713: C-crk adapter molecule crk [K04438]
* 111960498: C-crk adapter molecule crk [K04438]
* 111961672: C-crk adapter molecule crk [K04438]
* 111963980: C-crk adapter molecule crk [K04438]
* 111981973: C-crk adapter molecule crk [K04438]
* 111982820: C-crk adapter molecule crk [K04438]
* 111951896: mitogen-activated protein kinase 8 isoform X1 [K04440; EC 2.7.11.24]
* 111961224: mitogen-activated protein kinase 10-like isoform X1 [K04440; EC 2.7.11.24]
* 111964417: mitogen-activated protein kinase 9 [K04440; EC 2.7.11.24]
* 111965385: mitogen-activated protein kinase 9 isoform X1 [K04440; EC 2.7.11.24]
* 111967720: mitogen-activated protein kinase 8 isoform X1 [K04440; EC 2.7.11.24]
* 111978139: mitogen-activated protein kinase 8 isoform X1 [K04440; EC 2.7.11.24]
* 111978569: mitogen-activated protein kinase 8 isoform X1 [K04440; EC 2.7.11.24]
* mapk10 (111981403): mitogen-activated protein kinase 10 isoform X1 [K04440; EC 2.7.11.24]
* 111949493: mitogen-activated protein kinase 12 [K04441; EC 2.7.11.24]
* 111949504: mitogen-activated protein kinase 11-like isoform X1 [K04441; EC 2.7.11.24]
* 111951416: mitogen-activated protein kinase 12 [K04441; EC 2.7.11.24]
* 111951418: mitogen-activated protein kinase 11 [K04441; EC 2.7.11.24]
* mapk12a (111952389): mitogen-activated protein kinase 12 isoform X1 [K04441; EC 2.7.11.24]
* 111962512: mitogen-activated protein kinase 12 [K04441; EC 2.7.11.24]
* mapk13 (111966361): mitogen-activated protein kinase 13 isoform X1 [K04441; EC 2.7.11.24]
* 111966845: mitogen-activated protein kinase 14A isoform X1 [K04441; EC 2.7.11.24]
* 111966852: mitogen-activated protein kinase 14A [K04441; EC 2.7.11.24]
* 111969695: mitogen-activated protein kinase 14A-like [K04441; EC 2.7.11.24]
* 111970954: mitogen-activated protein kinase 14A [K04441; EC 2.7.11.24]
* 111976670: mitogen-activated protein kinase 12-like isoform X1 [K04441; EC 2.7.11.24]
* mapk14a (111976697): mitogen-activated protein kinase 14A isoform X1 [K04441; EC 2.7.11.24]
* 111957833: MAP kinase-activated protein kinase 5 isoform X1 [K04442; EC 2.7.11.1]
* 111974227: MAP kinase-activated protein kinase 5 isoform X1 [K04442; EC 2.7.11.1]
* 111966168: MAP kinase-activated protein kinase 2 [K04443; EC 2.7.11.1]
* 111972575: MAP kinase-activated protein kinase 2 isoform X1 [K04443; EC 2.7.11.1]
* 111966545: MAP kinase-activated protein kinase 2 isoform X1 [K04444; EC 2.7.11.1]
* 111968617: MAP kinase-activated protein kinase 3 [K04444; EC 2.7.11.1]
* 111969916: MAP kinase-activated protein kinase 2-like [K04444; EC 2.7.11.1]
* 111970673: MAP kinase-activated protein kinase 3 [K04444; EC 2.7.11.1]
* rps6ka5 (112068043): LOW QUALITY PROTEIN: ribosomal protein S6 kinase alpha-5-like [K04445; EC 2.7.11.1]
* 112071015: ribosomal protein S6 kinase alpha-5-like [K04445; EC 2.7.11.1]
* 111956111: nuclear factor of activated T-cells, cytoplasmic 1-like [K04446]
* 111965266: nuclear factor of activated T-cells, cytoplasmic 1-like [K04446]
* 111956675: transcription factor AP-1 [K04448]
* 111972264: transcription factor AP-1 isoform X1 [K04448]
* 111975849: transcription factor AP-1 [K04448]
* 111979459: transcription factor AP-1 [K04448]
* 112074546: transcription factor AP-1-like [K04448]
* 112075772: transcription factor AP-1-like [K04448]
* 111952109: transcription factor jun-D-like [K04449]
* 111956789: transcription factor jun-D-like [K04449]
* 111976133: transcription factor jun-D-like [K04449]
* 111979396: transcription factor jun-D-like [K04449]
* 111959522: cyclic AMP-dependent transcription factor ATF-2-like [K04450]
* atf2 (111975332): cyclic AMP-dependent transcription factor ATF-2 isoform X1 [K04450]
* tp53 (111950504): cellular tumor antigen p53 [K04451]
* 111954968: cellular tumor antigen p53 isoform X1 [K04451]
* 111960314: cellular tumor antigen p53 [K04451]
* ddit3 (111969676): DNA damage-inducible transcript 3 protein [K04452]
* max (111968758): protein max isoform X1 [K04453]
* 112073676: protein max-like [K04453]
* 112080566: protein max-like isoform X1 [K04453]
* mef2cb (111957613): myocyte-specific enhancer factor 2C isoform X1 [K04454]
* 111961472: heat shock protein beta-1 [K04455]
* 111980743: heat shock protein beta-1 [K04455]
* 111980977: heat shock protein beta-1-like [K04455]
* 112067795: heat shock protein beta-1-like [K04455]
* 112070311: LOW QUALITY PROTEIN: heat shock protein beta-1-like [K04455]
* 112080095: heat shock protein beta-1-like [K04455]
* 111950092: RAC-beta serine/threonine-protein kinase [K04456; EC 2.7.11.1]
* 111954329: RAC-alpha serine/threonine-protein kinase [K04456; EC 2.7.11.1]
* 111958430: RAC-gamma serine/threonine-protein kinase-like [K04456; EC 2.7.11.1]
* 111963228: RAC-alpha serine/threonine-protein kinase isoform X1 [K04456; EC 2.7.11.1]
* 111964418: RAC-beta serine/threonine-protein kinase [K04456; EC 2.7.11.1]
* akt3a (111968260): RAC-gamma serine/threonine-protein kinase [K04456; EC 2.7.11.1]
* 111968784: RAC-alpha serine/threonine-protein kinase [K04456; EC 2.7.11.1]
* 111972741: RAC-alpha serine/threonine-protein kinase isoform X1 [K04456; EC 2.7.11.1]
* 111982431: RAC-gamma serine/threonine-protein kinase [K04456; EC 2.7.11.1]
* akt2 (111982815): RAC-beta serine/threonine-protein kinase [K04456; EC 2.7.11.1]
* 112068897: RAC-beta serine/threonine-protein kinase [K04456; EC 2.7.11.1]
* 111949912: protein phosphatase 1A-like [K04457; EC 3.1.3.16]
* ppm1nb (111951158): protein phosphatase 1A [K04457; EC 3.1.3.16]
* ppm1ab (111954042): protein phosphatase 1A [K04457; EC 3.1.3.16]
* 111960604: protein phosphatase 1A-like [K04457; EC 3.1.3.16]
* ppm1aa (111968666): protein phosphatase 1A isoform X1 [K04457; EC 3.1.3.16]
* 111980337: protein phosphatase 1A-like [K04457; EC 3.1.3.16]
* 112075787: protein phosphatase 1A-like isoform X1 [K04457; EC 3.1.3.16]
* 112076161: LOW QUALITY PROTEIN: receptor-type tyrosine-protein phosphatase R-like [K04458; EC 3.1.3.48]
* 111951978: probable rhodanese domain-containing dual specificity protein phosphatase [K04459; EC 3.1.3.16, 3.1.3.48]
* dusp2 (111957506): dual specificity protein phosphatase 2 isoform X1 [K04459; EC 3.1.3.16, 3.1.3.48]
* 111961388: dual specificity protein phosphatase 4 [K04459; EC 3.1.3.16, 3.1.3.48]
* 111962155: dual specificity protein phosphatase 8 isoform X1 [K04459; EC 3.1.3.16, 3.1.3.48]
* 111966213: dual specificity protein phosphatase 7 [K04459; EC 3.1.3.16, 3.1.3.48]
* 111971971: dual specificity protein phosphatase 8-like isoform X1 [K04459; EC 3.1.3.16, 3.1.3.48]
* 111976614: dual specificity protein phosphatase 7 [K04459; EC 3.1.3.16, 3.1.3.48]
* si:ch211-195b15.8 (111981672): tyrosine-protein phosphatase vhp-1 [K04459; EC 3.1.3.16, 3.1.3.48]
* 111982099: dual specificity protein phosphatase 4-like [K04459; EC 3.1.3.16, 3.1.3.48]
* 112072270: dual specificity protein phosphatase 7-like [K04459; EC 3.1.3.16, 3.1.3.48]
* dusp5 (112077123): dual specificity protein phosphatase 5 [K04459; EC 3.1.3.16, 3.1.3.48]
* 112079554: dual specificity protein phosphatase 16-like [K04459; EC 3.1.3.16, 3.1.3.48]
* 112079555: LOW QUALITY PROTEIN: dual specificity protein phosphatase 16-like [K04459; EC 3.1.3.16, 3.1.3.48]
* 112071045: serine/threonine-protein phosphatase 5-like [K04460; EC 3.1.3.16]
* 112073530: LOW QUALITY PROTEIN: serine/threonine-protein phosphatase 5-like [K04460; EC 3.1.3.16]
* 111967800: protein phosphatase 1B isoform X1 [K04461; EC 3.1.3.16]
* ppm1ba (111968039): protein phosphatase 1B isoform X1 [K04461; EC 3.1.3.16]
* 111978093: protein phosphatase 1B isoform X1 [K04461; EC 3.1.3.16]
* 112073773: protein phosphatase 1B-like [K04461; EC 3.1.3.16]
* 111949772: LOW QUALITY PROTEIN: MDS1 and EVI1 complex locus protein EVI1-like [K04462; EC 2.1.1.367]
* mecom (111982777): MDS1 and EVI1 complex locus protein EVI1 [K04462; EC 2.1.1.367]
* mapk7 (111980038): mitogen-activated protein kinase 7 [K04464; EC 2.7.11.24]
* 111965121: nuclear receptor subfamily 4 group A member 1 [K04465]
* 111977129: nuclear receptor subfamily 4 group A member 1-like [K04465]
* 111978338: uncharacterized protein LOC111978338 [K04466; EC 2.7.11.25]
* map3k14a (111980803): mitogen-activated protein kinase kinase kinase 14 isoform X1 [K04466; EC 2.7.11.25]
* 112072746: mitogen-activated protein kinase kinase kinase 14-like [K04466; EC 2.7.11.25]
* 111967645: inhibitor of nuclear factor kappa-B kinase subunit alpha isoform X1 [K04467; EC 2.7.11.10]
* 111978057: inhibitor of nuclear factor kappa-B kinase subunit alpha isoform X1 [K04467; EC 2.7.11.10]
* 111978258: inhibitor of nuclear factor kappa-B kinase subunit alpha isoform X1 [K04467; EC 2.7.11.10]
* nlk2 (111960730): LOW QUALITY PROTEIN: serine/threonine-protein kinase NLK [K04468; EC 2.7.11.24]
* 111971251: serine/threonine-protein kinase NLK2-like [K04468; EC 2.7.11.24]
* nlk1 (111980883): serine/threonine-protein kinase NLK2 [K04468; EC 2.7.11.24]
* 112074031: serine/threonine-protein kinase NLK-like [K04468; EC 2.7.11.24]
* 111977815: nuclear factor NF-kappa-B p100 subunit isoform X1 [K04469]
* nfkb2 (112080801): nuclear factor NF-kappa-B p100 subunit-like isoform X1 [K04469]
* 111963800: interleukin-1 beta [K04519]
* 111974578: interleukin-1 beta [K04519]
* 112071295: interleukin-1 beta-like [K04519]
* 111950763: insulin [K04526]
* 111967220: insulin [K04526]
* 111981304: insulin [K04526]
* 111956472: insulin receptor [K04527; EC 2.7.10.1]
* insra (111979632): insulin receptor [K04527; EC 2.7.10.1]
* tgfbr1b (111953601): TGF-beta receptor type-1 isoform X1 [K04674; EC 2.7.11.30]
* 111957296: TGF-beta receptor type-1-like [K04674; EC 2.7.11.30]
* 111979509: TGF-beta receptor type-1 isoform X1 [K04674; EC 2.7.11.30]
* 111960635: interleukin 1 receptor accessory protein [K04723]
* myd88 (112079159): myeloid differentiation primary response protein MyD88 [K04729]
* 112072310: interleukin-1 receptor-associated kinase 1-like [K04730; EC 2.7.11.1]
* irak4 (111962246): interleukin-1 receptor-associated kinase 4 isoform X1 [K04733; EC 2.7.11.1]
* 111955077: transcription factor p65 isoform X1 [K04735]
* 111960277: putative transcription factor p65 homolog [K04735]
* 111961707: voltage-dependent N-type calcium channel subunit alpha-1B-like isoform X1 [K04849]
* 111973906: LOW QUALITY PROTEIN: voltage-dependent N-type calcium channel subunit alpha-1B-like [K04849]
* cacna1ba (111974985): voltage-dependent N-type calcium channel subunit alpha-1B-like [K04849]
* 111962116: voltage-dependent calcium channel L type alpha-1D [K04851]
* 111966893: voltage-dependent calcium channel L type alpha-1D [K04851]
* 111970724: voltage-dependent calcium channel L type alpha-1D [K04851]
* cacna1d (111976881): LOW QUALITY PROTEIN: voltage-dependent L-type calcium channel subunit alpha-1D [K04851]
* 111957028: voltage-dependent R-type calcium channel subunit alpha-1E-like [K04852]
* 111971849: LOW QUALITY PROTEIN: voltage-dependent R-type calcium channel subunit alpha-1E-like [K04852]
* 111972209: voltage-dependent R-type calcium channel subunit alpha-1E-like isoform X1 [K04852]
* cacna1e (111975957): LOW QUALITY PROTEIN: voltage-dependent R-type calcium channel subunit alpha-1E [K04852]
* 111979599: LOW QUALITY PROTEIN: voltage-dependent R-type calcium channel subunit alpha-1E-like [K04852]
* 111966955: voltage-dependent calcium channel L type alpha-1F [K04853]
* 111976296: voltage-dependent calcium channel L type alpha-1F [K04853]
* cacna1g (111968236): LOW QUALITY PROTEIN: voltage-dependent T-type calcium channel subunit alpha-1G [K04854]
* 111962608: voltage-dependent calcium channel L type alpha-1S [K04857]
* 111970366: voltage-dependent calcium channel L type alpha-1S [K04857]
* 111976724: voltage-dependent calcium channel L type alpha-1S [K04857]
* 111962521: voltage-dependent calcium channel alpha-2/delta-1 [K04858]
* cacna2d2a (111970080): LOW QUALITY PROTEIN: voltage-dependent calcium channel subunit alpha-2/delta-2 [K04859]
* 111970558: voltage-dependent calcium channel alpha-2/delta-2 [K04859]
* cacna2d2b (112070377): voltage-dependent calcium channel alpha-2/delta-2 [K04859]
* 111962190: voltage-dependent calcium channel alpha-2/delta-3 [K04860]
* 111970722: voltage-dependent calcium channel alpha-2/delta-3 [K04860]
* cacna2d4 (111962195): voltage-dependent calcium channel subunit alpha-2/delta-4 isoform X1 [K04861]
* 111971793: voltage-dependent calcium channel alpha-2/delta-4 [K04861]
* cacnb1 (111980767): voltage-dependent calcium channel beta-1 [K04862]
* 111981289: voltage-dependent calcium channel beta-1 [K04862]
* cacnb2a (111953390): voltage-dependent L-type calcium channel subunit beta-2 isoform X1 [K04863]
* 111973182: voltage-dependent calcium channel beta-2 [K04863]
* cacnb3a (111966240): LOW QUALITY PROTEIN: voltage-dependent L-type calcium channel subunit beta-3 [K04864]
* cacnb3b (111976317): voltage-dependent calcium channel beta-3 [K04864]
* cacnb4a (111959873): voltage-dependent calcium channel beta-4 [K04865]
* 111977107: voltage-dependent calcium channel beta-4 [K04865]
* 111957640: voltage-dependent calcium channel gamma-1 [K04866]
* 111971237: voltage-dependent calcium channel gamma-1 [K04866]
* 111982430: voltage-dependent calcium channel gamma-1 [K04866]
* cacng2a (111980129): voltage-dependent calcium channel gamma-2 subunit [K04867]
* 111964574: voltage-dependent calcium channel gamma-4 [K04869]
* 111982287: voltage-dependent calcium channel gamma-4 [K04869]
* 111957559: voltage-dependent calcium channel gamma-5 [K04870]
* 111982331: voltage-dependent calcium channel gamma-5 [K04870]
* 111955383: voltage-dependent calcium channel gamma-6 [K04871]
* 111955630: voltage-dependent calcium channel gamma-6 [K04871]
* cacng6b (111964830): voltage-dependent calcium channel gamma-6 [K04871]
* 111954896: voltage-dependent calcium channel gamma-7 [K04872]
* 111955608: voltage-dependent calcium channel gamma-7 [K04872]
* 112075967: voltage-dependent calcium channel gamma-7 [K04872]
* 111954891: voltage-dependent calcium channel gamma-8 [K04873]
* erbb2 (111977625): receptor tyrosine-protein kinase erbB-2 [K05083; EC 2.7.10.1]
* 111966704: LOW QUALITY PROTEIN: receptor tyrosine-protein kinase erbB-3-like [K05084; EC 2.7.10.1]
* 111966807: receptor tyrosine-protein kinase erbB-3-like [K05084; EC 2.7.10.1]
* 111970095: receptor tyrosine-protein kinase erbB-3 isoform X1 [K05084; EC 2.7.10.1]
* 112071672: LOW QUALITY PROTEIN: receptor tyrosine-protein kinase erbB-3-like [K05084; EC 2.7.10.1]
* 112068952: receptor tyrosine-protein kinase erbB-4-like [K05085; EC 2.7.10.1]
* 111952526: insulin-like growth factor 1 receptor [K05087; EC 2.7.10.1]
* igf1r (111962390): insulin-like growth factor 1 receptor isoform X1 [K05087; EC 2.7.10.1]
* 111950745: platelet-derived growth factor receptor beta isoform X1 [K05089; EC 2.7.10.1]
* 111965401: platelet-derived growth factor receptor beta isoform X1 [K05089; EC 2.7.10.1]
* 111967388: platelet-derived growth factor receptor beta-like isoform X1 [K05089; EC 2.7.10.1]
* 111951091: macrophage colony-stimulating factor 1 receptor 1-like [K05090; EC 2.7.10.1]
* 111964399: macrophage colony-stimulating factor 1 receptor 1 isoform X1 [K05090; EC 2.7.10.1]
* 111965400: macrophage colony-stimulating factor 1 receptor 1-like isoform X1 [K05090; EC 2.7.10.1]
* 111967387: macrophage colony-stimulating factor 1 receptor 1 isoform X1 [K05090; EC 2.7.10.1]
* kita (111972317): LOW QUALITY PROTEIN: mast/stem cell growth factor receptor Kit [K05091; EC 2.7.10.1]
* 111976175: mast/stem cell growth factor receptor Kit-like isoform X1 [K05091; EC 2.7.10.1]
* 111953846: receptor-type tyrosine-protein kinase FLT3-like [K05092; EC 2.7.10.1]
* flt3 (111973523): LOW QUALITY PROTEIN: receptor-type tyrosine-protein kinase FLT3-like [K05092; EC 2.7.10.1]
* 111951954: fibroblast growth factor receptor 2 [K05093; EC 2.7.10.1]
* 111978528: LOW QUALITY PROTEIN: fibroblast growth factor receptor 2-like [K05093; EC 2.7.10.1]
* 111981929: fibroblast growth factor receptor homolog 1 [K05093; EC 2.7.10.1]
* 111950259: LOW QUALITY PROTEIN: fibroblast growth factor receptor 4-like [K05095; EC 2.7.10.1]
* fgfr4 (111980554): fibroblast growth factor receptor 4 [K05095; EC 2.7.10.1]
* 111953844: LOW QUALITY PROTEIN: vascular endothelial growth factor receptor 1-like [K05096; EC 2.7.10.1]
* 111965680: vascular endothelial growth factor receptor kdr-like [K05096; EC 2.7.10.1]
* 111967451: LOW QUALITY PROTEIN: vascular endothelial growth factor receptor kdr-like [K05096; EC 2.7.10.1]
* 112068190: LOW QUALITY PROTEIN: vascular endothelial growth factor receptor 1-like [K05096; EC 2.7.10.1]
* 111972318: vascular endothelial growth factor receptor 2 isoform X1 [K05098; EC 2.7.10.1]
* met (111952422): hepatocyte growth factor receptor [K05099; EC 2.7.10.1]
* 111961046: LOW QUALITY PROTEIN: hepatocyte growth factor receptor-like [K05099; EC 2.7.10.1]
* 111966532: ephrin type-A receptor 2-like isoform X1 [K05103; EC 2.7.10.1]
* 111969775: ephrin type-A receptor 2-like isoform X1 [K05103; EC 2.7.10.1]
* 111970183: ephrin type-A receptor 2-like isoform X1 [K05103; EC 2.7.10.1]
* epha2b (111976698): ephrin type-A receptor 2 isoform X1 [K05103; EC 2.7.10.1]
* 112070363: LOW QUALITY PROTEIN: tyrosine-protein kinase receptor Tie-2-like [K05121; EC 2.7.10.1]
* 112072193: LOW QUALITY PROTEIN: tyrosine-protein kinase receptor Tie-2-like [K05121; EC 2.7.10.1]
* ret (111952048): proto-oncogene tyrosine-protein kinase receptor Ret isoform X1 [K05126; EC 2.7.10.1]
* 111978543: proto-oncogene tyrosine-protein kinase receptor Ret-like isoform X1 [K05126; EC 2.7.10.1]
* 111954382: vascular endothelial growth factor A-A isoform X1 [K05448]
* 111959024: vascular endothelial growth factor A-A isoform X1 [K05448]
* 111965312: vascular endothelial growth factor A-A isoform X1 [K05448]
* 111965947: vascular endothelial growth factor A [K05448]
* 111967094: snake venom vascular endothelial growth factor toxin VR-1'-like [K05448]
* vegfab (111972734): vascular endothelial growth factor A-A [K05448]
* 111951197: vascular endothelial growth factor C/D [K05449]
* vegfc (111958513): LOW QUALITY PROTEIN: vascular endothelial growth factor C [K05449]
* 111964401: vascular endothelial growth factor C/D [K05449]
* 111971611: vascular endothelial growth factor C/D [K05449]
* 111965835: platelet derived growth factor C/D [K05450]
* 111967581: platelet derived growth factor C/D [K05450]
* 111961441: glial cell line-derived neurotrophic factor-like [K05452]
* 111974978: glial cell line-derived neurotrophic factor-like [K05452]
* 111980375: glial cell line-derived neurotrophic factor-like [K05452]
* 111963545: macrophage colony-stimulating factor 1 [K05453]
* csf1a (111970343): macrophage colony-stimulating factor 1 [K05453]
* 111951443: insulin-like growth factor 1 [K05459]
* 111982846: insulin-like growth factor 1 [K05459]
* hgfb (111962524): hepatocyte growth factor [K05460]
* 112075847: hepatocyte growth factor-like [K05460]
* kitlg (111952941): KIT ligand [K05461]
* 111962725: KIT ligand [K05461]
* 111953065: ephrin-A2-like [K05462]
* 111955339: ephrin-A1-like [K05462]
* 111955398: ephrin-A3-like isoform X1 [K05462]
* 111955447: ephrin-A3 [K05462]
* 111956058: ephrin-A1 [K05462]
* efna5b (111957575): ephrin-A5b [K05462]
* 111961652: ephrin-A5-like isoform X1 [K05462]
* 111963988: ephrin-A5 isoform X1 [K05462]
* efna5 (111975205): LOW QUALITY PROTEIN: ephrin-A5 [K05462]
* efna2a (111975545): ephrin-A2 [K05462]
* efna1b (112075047): ephrin-A1-like [K05462]
* cdc25b (112074015): LOW QUALITY PROTEIN: M-phase inducer phosphatase 1-like [K05866; EC 3.1.3.48]
* 112075629: M-phase inducer phosphatase 1-like [K05866; EC 3.1.3.48]
* 111960213: calcineurin subunit B type 1 [K06268]
* 111978195: calcineurin subunit B type 1 [K06268]
* 112078025: calcineurin subunit B type 1-like [K06268]
* ikbkb (111958214): LOW QUALITY PROTEIN: inhibitor of nuclear factor kappa-B kinase subunit beta-like [K07209; EC 2.7.11.10]
* ikbkg (112072968): NF-kappa-B essential modulator-like [K07210]
* 111952297: GTPase KRas [K07827]
* kras (111962485): GTPase KRas [K07827]
* zgc:55558 (112076192): GTPase KRas [K07827]
* rras2 (111969495): ras-related protein R-Ras2 [K07830]
* 111974115: LOW QUALITY PROTEIN: ras-related protein R-Ras2-like [K07830]
* 111953290: ras-related protein M-Ras isoform X1 [K07831]
* rac2 (111981081): Ras-related C3 botulinum toxin substrate 2 [K07860]
* 112070913: Ras-related C3 botulinum toxin substrate 3 [K07861]
* rac3b (112080422): ras-related C3 botulinum toxin substrate 3 isoform X1 [K07861]
* 111963590: protransforming growth factor alpha-like [K08774]
* 111970297: protransforming growth factor alpha-like [K08774]
* 111957871: serine/threonine-protein kinase A-Raf isoform X1 [K08845; EC 2.7.11.1]
* araf (111973909): serine/threonine-protein kinase A-Raf [K08845; EC 2.7.11.1]
* 111949535: transcription factor RelB isoform X1 [K09253]
* relb (111960595): transcription factor RelB isoform X1 [K09253]
* ereg (112069994): epiregulin [K09784]
* 111962828: Ras-specific guanine nucleotide-releasing factor 2 [K12326]
* rasgrf2b (111974265): Ras-specific guanine nucleotide-releasing factor 2 [K12326]
* 111950026: transforming growth factor beta-1-like [K13375]
* 111964258: transforming growth factor beta-1 isoform X1 [K13375]
* 112070992: transforming growth factor beta-1-like [K13375]
* tgfb2 (111965309): transforming growth factor beta-2 [K13376]
* tgfb5 (111965954): transforming growth factor beta-2 [K13376]
* 111967092: transforming growth factor beta-2-like [K13376]
* 112081109: transforming growth factor beta-2-like [K13376]
* 112075180: transforming growth factor beta-3-like isoform X1 [K13377]
* 112078945: transforming growth factor beta-3-like [K13377]
* igf2b (111961991): insulin-like growth factor II [K13769]
* 111971555: cytosolic phospholipase A2-like [K16342; EC 3.1.1.4]
* pla2g4ab (111975415): LOW QUALITY PROTEIN: cytosolic phospholipase A2 [K16342; EC 3.1.1.4]
* pla2g4f.1 (111978689): cytosolic phospholipase A2 zeta [K16342; EC 3.1.1.4]
* pla2g4aa (111979756): cytosolic phospholipase A2 isoform X1 [K16342; EC 3.1.1.4]
* 111950372: LOW QUALITY PROTEIN: ribosomal protein S6 kinase alpha-4-like [K16510; EC 2.7.11.1]
* 111964205: ribosomal protein S6 kinase alpha-4 [K16510; EC 2.7.11.1]
* pgfb (111963302): placenta growth factor [K16859]
* pgf (111968709): placenta growth factor [K16859]
* 112072029: placenta growth factor [K16859]
* 111952638: nuclear factor of activated T-cells, cytoplasmic 3 [K17333]
* nfatc3b (111962688): nuclear factor of activated T-cells, cytoplasmic 3 isoform X1 [K17333]
* nfatc3a (112069880): nuclear factor of activated T-cells, cytoplasmic 3 isoform X1 [K17333]
* map3k21 (111968019): mitogen-activated protein kinase kinase kinase 21 isoform X1 [K17534; EC 2.7.11.25]
* 111977894: mitogen-activated protein kinase kinase kinase 21 isoform X1 [K17534; EC 2.7.11.25]
* 111967020: dual specificity protein phosphatase 3-like [K17614; EC 3.1.3.16, 3.1.3.48]
* 111971504: dual specificity protein phosphatase 3 [K17614; EC 3.1.3.16, 3.1.3.48]
* 111978394: LOW QUALITY PROTEIN: dual specificity protein phosphatase 3-like [K17614; EC 3.1.3.16, 3.1.3.48]
* ptpn5 (111962156): tyrosine-protein phosphatase non-receptor type 5-like isoform X1 [K18018; EC 3.1.3.48]
* 111972030: LOW QUALITY PROTEIN: tyrosine-protein phosphatase non-receptor type 5-like [K18018; EC 3.1.3.48]
* 111966442: tyrosine-protein phosphatase non-receptor type 7-like isoform X1 [K18019; EC 3.1.3.48]
* 111976364: tyrosine-protein phosphatase non-receptor type 7 [K18019; EC 3.1.3.48]
* 111950164: putative fibroblast growth factor 1 [K18496]
* 111980315: putative fibroblast growth factor 1 [K18496]
* 112069820: putative fibroblast growth factor 1 [K18496]
* 112070232: putative fibroblast growth factor 1 isoform X1 [K18496]
* 111965796: fibroblast growth factor 2 [K18497]
* fgf2 (111967553): fibroblast growth factor 2 [K18497]
* 111954644: dual specificity protein phosphatase 10 [K20216; EC 3.1.3.16, 3.1.3.48]
* 111973375: dual specificity protein phosphatase 10-like [K20216; EC 3.1.3.16, 3.1.3.48]
* 112076474: LOW QUALITY PROTEIN: dual specificity protein phosphatase 1-like [K21278; EC 3.1.3.16, 3.1.3.48]
* 112077166: LOW QUALITY PROTEIN: dual specificity protein phosphatase 1-like [K21278; EC 3.1.3.16, 3.1.3.48]
* 111952585: dual specificity protein phosphatase 6 [K21946; EC 3.1.3.16, 3.1.3.48]
* dusp6 (112069037): dual specificity protein phosphatase 6-like [K21946; EC 3.1.3.16, 3.1.3.48]
* 111949406: fibroblast growth factor 23-like [K22428]
* 111949412: fibroblast growth factor 23-like [K22428]
* 111951372: fibroblast growth factor 23-like [K22428]
* 111951572: fibroblast growth factor 23-like [K22428]
* 111952115: fibroblast growth factor 23 isoform X1 [K22428]
* 111962628: fibroblast growth factor 23 [K22428]
* fgf21 (111977638): fibroblast growth factor 21-like [K22429]
* fgf19 (111974797): fibroblast growth factor 19 [K22603]
* 111975329: neurturin-like [K25415]
